Organism: Capsicum annuum. Proteins placed by automatic annotation (unreviewed entries).

Member: UDP-N-acetylmuramate dehydrogenase (EC 1.3.1.98). Genes: T459_04231 (A0A2G3A4H3)
  UDP-N-acetyl-alpha-D-muramate + NADP(+) = UDP-N-acetyl-3-O-(1-carboxyvinyl)-alpha-D-glucosamine + NADPH + H(+) [RHEA:12248]

Pathway: peptidoglycan biosynthesis (cell wall biogenesis) in Capsicum annuum.
